Tetrahydrofolate interconversion in Stackebrandtia nassauensis DSM 44728

Class: One-carbon metabolism. Proteins placed by automatic annotation (unreviewed entries).

Member: glycine hydroxymethyltransferase (EC 2.1.2.1). Genes: glyA (Snas_0231, D3Q2Y0)
  (6R)-5,10-methylene-5,6,7,8-tetrahydrofolate + glycine + H2O = (6S)-5,6,7,8-tetrahydrofolate + L-serine [RHEA:15481]
Member: methylenetetrahydrofolate reductase (NADH) (EC 1.5.1.54); methylenetetrahydrofolate reductase [NAD(P)H] (EC 1.5.1.20). Genes: Snas_1819 (D3PYE8), Snas_5027 (D3Q9W8)
  (6S)-5-methyl-5,6,7,8-tetrahydrofolate + NAD(+) = (6R)-5,10-methylene-5,6,7,8-tetrahydrofolate + NADH + H(+) [RHEA:19821]
Member: formate--tetrahydrofolate ligase (EC 6.3.4.3). Genes: fhs (Snas_1820, D3PYE9)
  (6S)-5,6,7,8-tetrahydrofolate + formate + ATP = (6R)-10-formyltetrahydrofolate + ADP + phosphate [RHEA:20221]
Member: methenyltetrahydrofolate cyclohydrolase (EC 3.5.4.9); methylenetetrahydrofolate dehydrogenase (NADP(+)) (EC 1.5.1.5). Genes: folD (Snas_5040, D3QAN1)
  (6R)-5,10-methenyltetrahydrofolate + H2O = (6R)-10-formyltetrahydrofolate + H(+) [RHEA:23700]
  (6R)-5,10-methylene-5,6,7,8-tetrahydrofolate + NADP(+) = (6R)-5,10-methenyltetrahydrofolate + NADPH [RHEA:22812]
